Pyridoxine 5'-phosphate biosynthesis in Rhizobium azibense

Class: Cofactor biosynthesis. Proteins placed by automatic annotation (unreviewed entries).

Sub-pathway: pyridoxine 5'-phosphate from D-erythrose 4-phosphate
Step 4 of 5: 4-hydroxythreonine-4-phosphate dehydrogenase (EC 1.1.1.262). Genes: pdxA (EV130_108111, A0A4R3QPE9)
  4-(phosphooxy)-L-threonine + NAD(+) = 3-amino-2-oxopropyl phosphate + CO2 + NADH [RHEA:32275]
Step 5 of 5: pyridoxine 5'-phosphate synthase (EC 2.6.99.2). Genes: pdxJ (EV130_105249, A0A4R3QYL8)
  3-amino-2-oxopropyl phosphate + 1-deoxy-D-xylulose 5-phosphate = pyridoxine 5'-phosphate + phosphate + 2 H2O + H(+) [RHEA:15265]
